A KEGG organism pathway
Organism: Methylovorus glucosotrophus (Prokaryotes > Bacteria > Betaproteobacteria > Methylovorus)
Genes are placed on KEGG's reference pathway by orthology. The organism may not use every step.

Genes:
* Msip34_0605: NUDIX hydrolase [K08311; EC 3.6.1.-]
* Msip34_1264: ribonuclease, Rne/Rng family [K08300; EC 3.1.26.12]
* Msip34_0859: enolase [K01689; EC 4.2.1.11]
* Msip34_0074: Polyribonucleotide nucleotidyltransferase [K00962; EC 2.7.7.8]
* Msip34_1135: DEAD/DEAH box helicase domain protein [K11927; EC 5.6.2.7]
* Msip34_1739: DEAD/DEAH box helicase domain protein [K11927; EC 5.6.2.7]
* Msip34_1722: ribonuclease R [K12573; EC 3.1.13.1]
* Msip34_1523: ATP-dependent DNA helicase RecQ [K03654; EC 5.6.2.4]
* Msip34_2321: transcription termination factor Rho [K03628]
* Msip34_1906: chaperone protein DnaK [K04043]
* Msip34_0402: chaperonin GroEL [K04077; EC 5.6.1.7]
* Msip34_2293: chaperonin GroEL [K04077; EC 5.6.1.7]
* Msip34_1692: RNA chaperone Hfq [K03666]
* Msip34_0167: Polyphosphate kinase [K00937; EC 2.7.4.1]
* Msip34_2164: poly(A) polymerase [K00970; EC 2.7.7.19]

Name of this pathway: RNA degradation - Methylovorus glucosotrophus
KEGG pathway mei03018
Class: Genetic Information Processing > Folding, sorting and degradation
